Organism: Zea mays
Source: MapMan bin assignment (MapMan store resource 537)

Genes assigned to this bin (5):
LOC100382400, Zm00001d043192, LOC100501942, LOC100277694, LOC100194067

MapMan bin: Solute transport > porins > outer membrane porin (OEP40)
Identifier: 24.4.6
Parent bin: Solute transport > porins
